Methane metabolism - Chryseobacterium oryzae
KEGG pathway corz00680
Organism: Chryseobacterium oryzae (Prokaryotes > Bacteria > Bacteroidota > Chryseobacterium)
The steps and any description are KEGG's general ones. This genome's genes are matched to them by orthology.
Class: Metabolism > Energy metabolism

Methane is metabolized principally by methanotrophs and methanogens in the global carbon cycle. Methanotrophs consume methane as the only source of carbon, while methanogens produce methane as a metabolic byproduct. Methylotrophs, which are microorganisms that can obtain energy for growth by oxidizing one-carbon compounds, such as methanol and methane, are situated between methanotrophs and methanogens. Methanogens can obtain energy for growth by converting a limited number of substrates to methane under anaerobic conditions. Three types of methanogenic pathways are known: CO2 to methane, methanol to methane, and acetate to methane. Methanogens use 2-mercaptoethanesulfonate (CoM; coenzyme M) as the terminal methyl carrier in methanogenesis and have four enzymes for CoM biosynthesis. Coenzyme B-Coenzyme M heterodisulfide reductase (Hdr), requiring for the final reaction steps of methanogenic pathway, is divided into two types: cytoplasmic HdrABC in most methanogens and membrane-bound HdrED in Methanosarcina species. In methanotrophs and methyltrophs methane is oxidized to form formaldehyde, which is at the diverging point for further oxidation to CO2 for energy source and assimilation for biosynthesis. There are three pathways that convert formaldehyde to C2 or C3 compounds: serine pathway, ribulose monophosphate pathway, and xylulose monophosphate pathway. The first two pathways are found in prokaryotes and the third is found in yeast. As a special case of methylotrophs, various amines can be used as carbon sources in trimethylamine metabolism.

Serine biosynthesis, glycerate-3P => serine (module M00020, partly present):
Step 1: 3-Phospho-D-glycerate => 3-Phosphonooxypyruvate. 3-Phospho-D-glycerate + NAD+ <=> 3-Phosphonooxypyruvate + NADH + H+ (R01513, EC 1.1.1.95). Catalysed by D-3-phosphoglycerate dehydrogenase / 2-oxoglutarate reductase: MTP08_04790, MTP08_06460, MTP08_12650.
Step 2: 3-Phosphonooxypyruvate => O-Phospho-L-serine. O-Phospho-L-serine + 2-Oxoglutarate <=> 3-Phosphonooxypyruvate + L-Glutamate (R04173, EC 2.6.1.52). Catalysed by phosphoserine aminotransferase: serC (MTP08_06455).
Step 3: O-Phospho-L-serine => L-Serine. Reaction R00582. No gene is listed for this step.

Formaldehyde assimilation, xylulose monophosphate pathway (module M00344, partly present):
Step 1: Formaldehyde => Glycerone. Reaction R01440. No gene is listed for this step.
Step 2: Glycerone => Glycerone phosphate. Reaction R01011. No gene is listed for this step.
Step 3: Glycerone phosphate <=> D-Fructose 1,6-bisphosphate. D-Fructose 1,6-bisphosphate <=> Glycerone phosphate + D-Glyceraldehyde 3-phosphate (R01068, EC 4.1.2.13). Catalysed by fructose-bisphosphate aldolase, class II: fbaA (MTP08_14120).
Step 4: D-Fructose 1,6-bisphosphate => D-Fructose 6-phosphate. D-Fructose 1,6-bisphosphate + H2O <=> D-Fructose 6-phosphate + Orthophosphate (R00762, EC 3.1.3.11). Catalysed by fructose-1,6-bisphosphatase I: fbp (MTP08_03370).

Further reactions:
  Glycine => L-Serine. 5,10-Methylenetetrahydrofolate + Glycine + H2O <=> Tetrahydrofolate + L-Serine (R00945, EC 2.1.2.1). Catalysed by glycine hydroxymethyltransferase: MTP08_03685.
  2-Phospho-D-glycerate <=> Phosphoenolpyruvate. 2-Phospho-D-glycerate <=> Phosphoenolpyruvate + H2O (R00658, EC 4.2.1.11). Catalysed by enolase 1/2/3: eno (MTP08_01480).
  Phosphoenolpyruvate => Oxaloacetate. Orthophosphate + Oxaloacetate <=> H2O + Phosphoenolpyruvate + CO2 (R00345, EC 4.1.1.31). Catalysed by phosphoenolpyruvate carboxylase: MTP08_08145.
  Oxaloacetate => (S)-Malate. (S)-Malate + NAD+ <=> Oxaloacetate + NADH + H+ (R00342, EC 1.1.1.37). Catalysed by malate dehydrogenase: MTP08_09040.
  Acetate <=> Acetyl-CoA. ATP + Acetate + CoA <=> AMP + Diphosphate + Acetyl-CoA (R00235, EC 6.2.1.1). Catalysed by acetyl-CoA synthetase: acs (MTP08_07305).
  (2R)-3-Sulfolactate => 3-Sulfopyruvate. (2R)-3-Sulfolactate + NAD+ <=> 3-Sulfopyruvate + NADH + H+ (R07136, EC 1.1.1.37). Catalysed by malate dehydrogenase: MTP08_09040.
  D-Fructose 6-phosphate => D-Fructose 1,6-bisphosphate. ATP + D-Fructose 6-phosphate <=> ADP + D-Fructose 1,6-bisphosphate (R00756, EC 2.7.1.11). Catalysed by 6-phosphofructokinase 1: pfkA (MTP08_01815).
  L-Serine => 5,10-Methylenetetrahydromethanopterin. L-Serine + 5,6,7,8-Tetrahydromethanopterin <=> 5,10-Methylenetetrahydromethanopterin + Glycine + H2O (R09099, EC 2.1.2.1). Catalysed by glycine hydroxymethyltransferase: MTP08_03685.
  2-Phospho-D-glycerate <=> 3-Phospho-D-glycerate (R01518, EC 5.4.2.12). Catalysed by 2,3-bisphosphoglycerate-independent phosphoglycerate mutase: gpmI (MTP08_06645).
